A KEGG organism pathway
Organism: Mobiluncus curtisii (Prokaryotes > Bacteria > Actinomycetota > Mobiluncus)
The steps and any description are KEGG's general ones. This genome's genes are matched to them by orthology.

## Reaction sequence 1 (genes listed for only part of it)
1) 5-Phospho-alpha-D-ribose 1-diphosphate + L-Glutamine => 5-Phosphoribosylamine. 5-Phosphoribosylamine + Diphosphate + L-Glutamate <=> L-Glutamine + 5-Phospho-alpha-D-ribose 1-diphosphate + H2O (R01072, EC 2.4.2.14). Catalysed by amidophosphoribosyltransferase: purF (HMPREF0573_10916).
2) 5-Phosphoribosylamine => 5'-Phosphoribosylglycinamide. ATP + 5-Phosphoribosylamine + Glycine <=> ADP + Orthophosphate + 5'-Phosphoribosylglycinamide (R04144, EC 6.3.4.13). Catalysed by phosphoribosylamine---glycine ligase: purD (HMPREF0573_10852).
3) 5'-Phosphoribosylglycinamide => 5'-Phosphoribosyl-N-formylglycinamide. 10-Formyltetrahydrofolate + 5'-Phosphoribosylglycinamide <=> Tetrahydrofolate + 5'-Phosphoribosyl-N-formylglycinamide (R04325, EC 2.1.2.2). Catalysed by phosphoribosylglycinamide formyltransferase 1: purN (HMPREF0573_10111). Alternatively: Formate + ATP + 5'-Phosphoribosylglycinamide <=> ADP + Orthophosphate + 5'-Phosphoribosyl-N-formylglycinamide (R06974, EC 6.3.1.21). Catalysed by phosphoribosylglycinamide formyltransferase 2: HMPREF0573_11304.
4) 5'-Phosphoribosyl-N-formylglycinamide => 2-(Formamido)-N1-(5'-phosphoribosyl)acetamidine. ATP + 5'-Phosphoribosyl-N-formylglycinamide + L-Glutamine + H2O <=> ADP + Orthophosphate + 2-(Formamido)-N1-(5'-phosphoribosyl)acetamidine + L-Glutamate (R04463, EC 6.3.5.3). Catalysed by phosphoribosylformylglycinamidine synthase subunit PurS: purS (HMPREF0573_10896); phosphoribosylformylglycinamidine synthase subunit PurQ / glutaminase: purQ (HMPREF0573_10897); phosphoribosylformylglycinamidine synthase subunit PurL: purL (HMPREF0573_10898).
5) 2-(Formamido)-N1-(5'-phosphoribosyl)acetamidine => Aminoimidazole ribotide. ATP + 2-(Formamido)-N1-(5'-phosphoribosyl)acetamidine <=> ADP + Orthophosphate + Aminoimidazole ribotide (R04208, EC 6.3.3.1). Catalysed by phosphoribosylformylglycinamidine cyclo-ligase: purM (HMPREF0573_10917).
6) Aminoimidazole ribotide => 5-Carboxyamino-1-(5-phospho-D-ribosyl)imidazole. ATP + Aminoimidazole ribotide + HCO3- <=> ADP + Orthophosphate + 5-Carboxyamino-1-(5-phospho-D-ribosyl)imidazole (R07404, EC 6.3.4.18). Catalysed by 5-(carboxyamino)imidazole ribonucleotide synthase: purK (HMPREF0573_11036).
7) 5-Carboxyamino-1-(5-phospho-D-ribosyl)imidazole <=> 1-(5-Phospho-D-ribosyl)-5-amino-4-imidazolecarboxylate (R07405, EC 5.4.99.18). Catalysed by 5-(carboxyamino)imidazole ribonucleotide mutase: purE (HMPREF0573_11037).
8) 1-(5-Phospho-D-ribosyl)-5-amino-4-imidazolecarboxylate <=> 1-(5'-Phosphoribosyl)-5-amino-4-(N-succinocarboxamide)-imidazole. Reaction R04591. No gene is listed for this step.
9) 1-(5'-Phosphoribosyl)-5-amino-4-(N-succinocarboxamide)-imidazole <=> 1-(5'-Phosphoribosyl)-5-amino-4-imidazolecarboxamide. 1-(5'-Phosphoribosyl)-5-amino-4-(N-succinocarboxamide)-imidazole <=> Fumarate + 1-(5'-Phosphoribosyl)-5-amino-4-imidazolecarboxamide (R04559, EC 4.3.2.2). Catalysed by adenylosuccinate lyase: HMPREF0573_10735.
10) 1-(5'-Phosphoribosyl)-5-amino-4-imidazolecarboxamide => 1-(5'-Phosphoribosyl)-5-formamido-4-imidazolecarboxamide. 10-Formyltetrahydrofolate + 1-(5'-Phosphoribosyl)-5-amino-4-imidazolecarboxamide <=> Tetrahydrofolate + 1-(5'-Phosphoribosyl)-5-formamido-4-imidazolecarboxamide (R04560, EC 2.1.2.3). Catalysed by phosphoribosylaminoimidazolecarboxamide formyltransferase / IMP cyclohydrolase: HMPREF0573_10110.
11) 1-(5'-Phosphoribosyl)-5-formamido-4-imidazolecarboxamide <=> IMP. IMP + H2O <=> 1-(5'-Phosphoribosyl)-5-formamido-4-imidazolecarboxamide (R01127, EC 3.5.4.10). Catalysed by phosphoribosylaminoimidazolecarboxamide formyltransferase / IMP cyclohydrolase: HMPREF0573_10110.

## Reaction sequence 2
1) IMP => Xanthosine 5'-phosphate. IMP + NAD+ + H2O <=> Xanthosine 5'-phosphate + NADH + H+ (R01130, EC 1.1.1.205). Catalysed by IMP dehydrogenase: guaB (HMPREF0573_11530), HMPREF0573_11534.
2) Xanthosine 5'-phosphate => GMP. ATP + Xanthosine 5'-phosphate + Ammonia <=> AMP + Diphosphate + GMP (R01230, EC 6.3.5.2). Catalysed by GMP synthase (glutamine-hydrolysing): guaA (HMPREF0573_10214). Alternatively: ATP + Xanthosine 5'-phosphate + L-Glutamine + H2O <=> AMP + Diphosphate + GMP + L-Glutamate (R01231, EC 6.3.5.2). Catalysed by GMP synthase (glutamine-hydrolysing): guaA.
3) GMP <=> GDP. ATP + GMP <=> ADP + GDP (R00332, EC 2.7.4.8). Catalysed by guanylate kinase: gmk (HMPREF0573_11710).
4) GDP <=> GTP. ATP + GDP <=> ADP + GTP (R00330, EC 2.7.4.6). Catalysed by nucleoside-diphosphate kinase: HMPREF0573_10182.

## Reaction sequence 3
1) IMP => N6-(1,2-Dicarboxyethyl)-AMP. GTP + IMP + L-Aspartate <=> GDP + Orthophosphate + N6-(1,2-Dicarboxyethyl)-AMP (R01135, EC 6.3.4.4). Catalysed by adenylosuccinate synthase: purA (HMPREF0573_10800).
2) N6-(1,2-Dicarboxyethyl)-AMP => AMP. N6-(1,2-Dicarboxyethyl)-AMP <=> Fumarate + AMP (R01083, EC 4.3.2.2). Catalysed by adenylosuccinate lyase: HMPREF0573_10735.
3) AMP <=> ADP. ATP + AMP <=> 2 ADP (R00127, EC 2.7.4.3). Catalysed by adenylate kinase: HMPREF0573_10317.
4) ADP <=> ATP. ATP + NDP <=> ADP + Nucleoside triphosphate (R00331, EC 2.7.4.6). Catalysed by nucleoside-diphosphate kinase: HMPREF0573_10182.

## Reaction sequence 4
1) ADP => dADP. dADP + Thioredoxin disulfide + H2O <=> Thioredoxin + ADP (R02017, EC 1.17.4.1). Catalysed by ribonucleoside-diphosphate reductase alpha chain: HMPREF0573_10607; ribonucleoside-diphosphate reductase beta chain: HMPREF0573_10609.
2) dADP <=> dATP. ATP + dADP <=> ADP + dATP (R01137, EC 2.7.4.6). Catalysed by nucleoside-diphosphate kinase: HMPREF0573_10182.
3) New starting compound: GDP => dGDP. dGDP + Thioredoxin disulfide + H2O <=> GDP + Thioredoxin (R02019, EC 1.17.4.1). Catalysed by ribonucleoside-diphosphate reductase alpha chain: HMPREF0573_10607; ribonucleoside-diphosphate reductase beta chain: HMPREF0573_10609.
4) dGDP <=> dGTP. ATP + dGDP <=> ADP + dGTP (R01857, EC 2.7.4.6). Catalysed by nucleoside-diphosphate kinase: HMPREF0573_10182.
5) New starting compound: CDP => dCDP. dCDP + Thioredoxin disulfide + H2O <=> Thioredoxin + CDP (R02024, EC 1.17.4.1). Catalysed by ribonucleoside-diphosphate reductase alpha chain: HMPREF0573_10607; ribonucleoside-diphosphate reductase beta chain: HMPREF0573_10609.
6) dCDP => dCTP. ATP + dCDP <=> ADP + dCTP (R02326, EC 2.7.4.6). Catalysed by nucleoside-diphosphate kinase: HMPREF0573_10182.
7) New starting compound: UDP => dUDP. dUDP + Thioredoxin disulfide + H2O <=> Thioredoxin + UDP (R02018, EC 1.17.4.1). Catalysed by ribonucleoside-diphosphate reductase alpha chain: HMPREF0573_10607; ribonucleoside-diphosphate reductase beta chain: HMPREF0573_10609.
8) dUDP => dUTP. ATP + dUDP <=> ADP + dUTP (R02331, EC 2.7.4.6). Catalysed by nucleoside-diphosphate kinase: HMPREF0573_10182.

## Further reactions
* IMP => Inosine. IMP + H2O <=> Inosine + Orthophosphate (R01126, EC 3.1.3.5). Catalysed by 5'-nucleotidase: HMPREF0573_10527.
* AMP => Adenosine. AMP + H2O <=> Adenosine + Orthophosphate (R00183, EC 3.1.3.5). Catalysed by 5'-nucleotidase: HMPREF0573_10527.
* Adenosine => Inosine. Adenosine + H2O <=> Inosine + Ammonia (R01560, EC 3.5.4.4). Catalysed by adenosine deaminase: add (HMPREF0573_11010).
* GMP => Guanosine. GMP + H2O <=> Guanosine + Orthophosphate (R01227, EC 3.1.3.5). Catalysed by 5'-nucleotidase: HMPREF0573_10527.
* D-Ribose 5-phosphate => 5-Phospho-alpha-D-ribose 1-diphosphate. ATP + D-Ribose 5-phosphate <=> AMP + 5-Phospho-alpha-D-ribose 1-diphosphate (R01049, EC 2.7.6.1). Catalysed by ribose-phosphate pyrophosphokinase: prs (HMPREF0573_10459).
* 1-(5'-Phosphoribosyl)-5-amino-4-imidazolecarboxamide <=> 5-Amino-4-imidazolecarboxyamide. 1-(5'-Phosphoribosyl)-5-amino-4-imidazolecarboxamide + Diphosphate <=> 5-Amino-4-imidazolecarboxyamide + 5-Phospho-alpha-D-ribose 1-diphosphate (R04378, EC 2.4.2.7). Catalysed by adenine phosphoribosyltransferase: HMPREF0573_11741.
* Hypoxanthine => IMP. IMP + Diphosphate <=> Hypoxanthine + 5-Phospho-alpha-D-ribose 1-diphosphate (R01132, EC 2.4.2.8). Catalysed by hypoxanthine phosphoribosyltransferase: hpt (HMPREF0573_10369).
* dAMP <=> dADP. ATP + dAMP <=> ADP + dADP (R01547, EC 2.7.4.3). Catalysed by adenylate kinase: HMPREF0573_10317.
* dAMP <=> Deoxyadenosine. dAMP + H2O <=> Deoxyadenosine + Orthophosphate (R02088, EC 3.1.3.5). Catalysed by 5'-nucleotidase: HMPREF0573_10527.
* Deoxyadenosine => Deoxyinosine. Deoxyadenosine + H2O <=> Deoxyinosine + Ammonia (R02556, EC 3.5.4.4). Catalysed by adenosine deaminase: add.
* AMP <=> Adenine. AMP + Diphosphate <=> Adenine + 5-Phospho-alpha-D-ribose 1-diphosphate (R00190, EC 2.4.2.7). Catalysed by adenine phosphoribosyltransferase: HMPREF0573_11741.
* Xanthine => Xanthosine 5'-phosphate. Xanthosine 5'-phosphate + Diphosphate <=> Xanthine + 5-Phospho-alpha-D-ribose 1-diphosphate (R02142, EC 2.4.2.8). Catalysed by hypoxanthine phosphoribosyltransferase: hpt.
* Xanthosine 5'-phosphate => Xanthosine. Xanthosine 5'-phosphate + H2O <=> Xanthosine + Orthophosphate (R02719, EC 3.1.3.5). Catalysed by 5'-nucleotidase: HMPREF0573_10527.
* Carbamoyl phosphate => HCO3- + Ammonia. ATP + Ammonia + HCO3- <=> ADP + Carbamoyl phosphate + H2O (R00150, EC 2.7.2.2). Catalysed by carbamate kinase: arcC (HMPREF0573_11901).
* ADP => P1,P4-Bis(5'-adenosyl)tetraphosphate. ADP + ATP <=> Orthophosphate + P1,P4-Bis(5'-adenosyl)tetraphosphate (R00126, EC 2.7.7.53). Catalysed by ATP adenylyltransferase: HMPREF0573_11754.
* ATP => dATP. ATP + Formate <=> dATP + CO2 + H2O (R11634, EC 1.1.98.6). Catalysed by ribonucleoside-triphosphate reductase (formate): nrdD (HMPREF0573_10832).
* Guanine => GMP. GMP + Diphosphate <=> Guanine + 5-Phospho-alpha-D-ribose 1-diphosphate (R01229, EC 2.4.2.8). Catalysed by hypoxanthine phosphoribosyltransferase: hpt.
* dGTP => dGMP. dGTP + H2O <=> dGMP + Diphosphate (R01855, EC 3.6.1.-). Catalysed by XTP/dITP diphosphohydrolase: rdgB (HMPREF0573_10088).
* dGMP <=> Deoxyguanosine. dGMP + H2O <=> Deoxyguanosine + Orthophosphate (R01968, EC 3.1.3.5). Catalysed by 5'-nucleotidase: HMPREF0573_10527.
* dGMP <=> dGDP. ATP + dGMP <=> ADP + dGDP (R02090, EC 2.7.4.8). Catalysed by guanylate kinase: gmk.
* N6-Succino-2-amino-2'-deoxyadenylate => dZMP. N6-Succino-2-amino-2'-deoxyadenylate <=> dZMP + Fumarate (R12851, EC 4.3.2.2). Catalysed by adenylosuccinate lyase: HMPREF0573_10735.
* dZMP => dZDP. dZMP + ATP <=> dZDP + ADP (R12852, EC 2.7.4.8). Catalysed by guanylate kinase: gmk.
* dZDP => dZTP. dZDP + ATP <=> dZTP + ADP (R12853, EC 2.7.4.6). Catalysed by nucleoside-diphosphate kinase: HMPREF0573_10182.
* dGTP => Deoxyguanosine. dGTP + H2O <=> Deoxyguanosine + Triphosphate (R01856, EC 3.1.5.1). Catalysed by dGTPase: HMPREF0573_10232.
* GTP => Guanosine 3'-diphosphate 5'-triphosphate. ATP + GTP <=> AMP + Guanosine 3'-diphosphate 5'-triphosphate (R00429, EC 2.7.6.5). Catalysed by GTP diphosphokinase / guanosine-3',5'-bis(diphosphate) 3'-diphosphatase: HMPREF0573_11740.
* Guanosine 3'-diphosphate 5'-triphosphate <=> Guanosine 3',5'-bis(diphosphate). Guanosine 3'-diphosphate 5'-triphosphate + H2O <=> Guanosine 3',5'-bis(diphosphate) + Orthophosphate (R03409, EC 3.6.1.11, 3.6.1.40). Catalysed by exopolyphosphatase / guanosine-5'-triphosphate,3'-diphosphate pyrophosphatase: HMPREF0573_10926.
* Guanosine 3',5'-bis(diphosphate) <=> GDP. Guanosine 3',5'-bis(diphosphate) + H2O <=> GDP + Diphosphate (R00336, EC 3.1.7.2). Catalysed by GTP diphosphokinase / guanosine-3',5'-bis(diphosphate) 3'-diphosphatase: HMPREF0573_11740.
* GTP => dGTP. GTP + Formate <=> dGTP + CO2 + H2O (R11633, EC 1.1.98.6). Catalysed by ribonucleoside-triphosphate reductase (formate): nrdD.
* IDP <=> ITP. ATP + IDP <=> ADP + ITP (R00722, EC 2.7.4.6). Catalysed by nucleoside-diphosphate kinase: HMPREF0573_10182.
* ITP => IMP. ITP + H2O <=> IMP + Diphosphate (R00720, EC 3.6.1.66). Catalysed by XTP/dITP diphosphohydrolase: rdgB.
* alpha-D-Ribose 1-phosphate <=> D-Ribose 5-phosphate (R01057, EC 5.4.2.2). Catalysed by phosphoglucomutase: pgm (HMPREF0573_10620).
* XTP => Xanthosine 5'-phosphate. XTP + H2O <=> Xanthosine 5'-phosphate + Diphosphate (R02720, EC 3.6.1.66). Catalysed by XTP/dITP diphosphohydrolase: rdgB.
* dIDP <=> dITP. ATP + dIDP <=> ADP + dITP (R03530, EC 2.7.4.6). Catalysed by nucleoside-diphosphate kinase: HMPREF0573_10182.
* dITP => 2'-Deoxyinosine 5'-phosphate. dITP + H2O <=> 2'-Deoxyinosine 5'-phosphate + Diphosphate (R03531, EC 3.6.1.66). Catalysed by XTP/dITP diphosphohydrolase: rdgB.
* Adenylyl sulfate => P1,P4-Bis(5'-adenosyl)tetraphosphate. Adenylyl sulfate + ATP <=> Sulfate + P1,P4-Bis(5'-adenosyl)tetraphosphate (R01618, EC 2.7.7.53). Catalysed by ATP adenylyltransferase: HMPREF0573_11754.

This pathway is Purine metabolism - Mobiluncus curtisii.
KEGG pathway mcu00230
Class: Metabolism > Nucleotide metabolism

## Modules complete in this genome
* De novo purine biosynthesis, PRPP + glutamine => IMP (M00048)
* Adenine ribonucleotide biosynthesis, IMP => ADP,ATP (M00049)
* Guanine ribonucleotide biosynthesis, IMP => GDP,GTP (M00050)
* Deoxyribonucleotide biosynthesis, ADP/GDP/CDP/UDP => dATP/dGTP/dCTP/dUTP (M00053)
* PRPP biosynthesis, ribose-5P => PRPP (M00005)
